Entner-Doudoroff pathway in Scandinavium goeteborgense

Class: Carbohydrate metabolism. Proteins placed by automatic annotation (unreviewed entries).

Member: phosphogluconate dehydratase (EC 4.2.1.12). Genes: edd (EC847_103134, A0A4R6ELV8)
  6-phospho-D-gluconate = 2-dehydro-3-deoxy-6-phospho-D-gluconate + H2O [RHEA:17277]
